L-proline degradation into L-glutamate in Neoaquamicrobium microcysteis

Class: Amino-acid degradation. Proteins placed by automatic annotation (unreviewed entries).

Sub-pathway: L-glutamate from L-proline
Step 2 of 2: L-glutamate gamma-semialdehyde dehydrogenase (EC 1.2.1.88); proline dehydrogenase (EC 1.5.5.2). Genes: putA (FY036_11725, A0A5D4GUS2)
  L-glutamate 5-semialdehyde + NAD(+) + H2O = L-glutamate + NADH + 2 H(+) [RHEA:30235]
  L-proline + a quinone = (S)-1-pyrroline-5-carboxylate + a quinol + H(+) [RHEA:23784]
